CTP biosynthesis via de novo pathway in Microsporum canis CBS 113480

Class: Pyrimidine metabolism. Proteins placed by automatic annotation (unreviewed entries).

Sub-pathway: CTP from UDP
Step 2 of 2: CTP synthase (glutamine hydrolyzing) (EC 6.3.4.2). Genes: MCYG_05891 (C5FT69)
  UTP + L-glutamine + ATP + H2O = CTP + L-glutamate + ADP + phosphate + 2 H(+) [RHEA:26426]
